L-serine biosynthesis in Acetobacter syzygii

Class: Amino-acid biosynthesis. Proteins placed by automatic annotation (unreviewed entries).

Sub-pathway: L-serine from 3-phospho-D-glycerate
Step 2 of 3: phosphoserine transaminase (EC 2.6.1.52). Genes: B9K05_11130 (A0A270BCQ0)
  O-phospho-L-serine + 2-oxoglutarate = 3-phosphooxypyruvate + L-glutamate [RHEA:14329]
Step 3 of 3: phosphoserine phosphatase (EC 3.1.3.3). Genes: B9K05_04565 (A0A270BQG1)
  O-phospho-D-serine + H2O = D-serine + phosphate [RHEA:24873]
  O-phospho-L-serine + H2O = L-serine + phosphate [RHEA:21208]
